Protein lipoylation via endogenous pathway in Beauveria bassiana ARSEF 2860

Class: Protein modification. Proteins placed by automatic annotation (unreviewed entries).

Sub-pathway: protein N(6)-(lipoyl)lysine from octanoyl-[acyl-carrier-protein]
Step 2 of 2: lipoyl synthase (EC 2.8.1.8). Genes: BBA_08884 (J4VUN5)
  [[Fe-S] cluster scaffold protein carrying a second [4Fe-4S](2+) cluster] + N(6)-octanoyl-L-lysyl-[protein] + 2 oxidized [2Fe-2S]-[ferredoxin] + 2 S-adenosyl-L-methionine + 4 H(+) = [[Fe-S] cluster scaffold protein] + N(6)-[(R)-dihydrolipoyl]-L-lysyl-[protein] + 4 Fe(3+) + 2 hydrogen sulfide + 2 5'-deoxyadenosine + 2 L-methionine + 2 reduced [2Fe-2S]-[ferredoxin] [RHEA:16585]
